A KEGG organism pathway
Organism: Dechloromonas aquae (Prokaryotes > Bacteria > Betaproteobacteria > Dechloromonas)
Projected from a reference pathway through KEGG orthologs, so not all of it need apply to this organism.
Only part of this genome's gene assignments is listed here.

[Reaction sequence 1 (genes listed for only part of it)]
Step 1: Nitrate <=> Nitrite. Nitrite + Acceptor + H2O <=> Nitrate + Reduced acceptor (R00798, EC 1.7.99.-). Catalysed by nitrate reductase (cytochrome): napA (VX159_01845), napA (VX159_13420).
* Alternative to step 1: Nitrate => Nitrite. 2 Ferrocytochrome + Nitrate <=> 2 Ferricytochrome + Nitrite + H2O (R03071, EC 1.9.6.1). Catalysed by nitrate reductase (cytochrome): napA.
Step 2: Nitrite => Nitric oxide. Reaction R00783 or R00785.
Step 3: Nitric oxide => Nitrous oxide. Reaction R00294.
Step 4: Nitrous oxide => Nitrogen. Nitrogen + 2 Ferricytochrome c + H2O <=> Nitrous oxide + 2 Ferrocytochrome c + 2 H+ (R02804, EC 1.7.2.4). Catalysed by nitrous-oxide reductase: nosZ (VX159_05565).

[Reaction sequence 2]
Step 1: Nitrate <=> Nitrite. Reaction R00798 (napA), as in step 1 of reaction sequence 1.
Step 2: Nitrite => Ammonia. Ammonia + 3 NAD+ + 2 H2O <=> Nitrite + 3 NADH + 3 H+ (R00787, EC 1.7.1.15, 1.7.1.4). Catalysed by nitrite reductase (NADH) large subunit: nirB (VX159_13695); nitrite reductase (NADH) small subunit: nirD (VX159_13700); nitrite reductase [NAD(P)H] small subunit: nirD (VX159_04610); nitrite reductase [NAD(P)H] large subunit: nirB (VX159_04605). Alternatively: Ammonia + 3 NADP+ + 2 H2O <=> Nitrite + 3 NADPH + 3 H+ (R00789, EC 1.7.1.4). Catalysed by nitrite reductase [NAD(P)H] small subunit: nirD; nitrite reductase [NAD(P)H] large subunit: nirB.

[Further reactions]
* Ammonia => L-Glutamine. ATP + L-Glutamate + Ammonia <=> ADP + Orthophosphate + L-Glutamine (R00253, EC 6.3.1.2). Catalysed by glutamine synthetase: glnA (VX159_01915).
* L-Glutamate <=> Ammonia. L-Glutamate + NADP+ + H2O <=> 2-Oxoglutarate + Ammonia + NADPH + H+ (R00248, EC 1.4.1.13, 1.4.1.4). Catalysed by glutamate dehydrogenase (NADP+): gdhA (VX159_02655); glutamate synthase (NADPH) large chain: gltB (VX159_14815).
* L-Glutamine => L-Glutamate. 2 L-Glutamate + NADP+ <=> L-Glutamine + 2-Oxoglutarate + NADPH + H+ (R00114, EC 1.4.1.13). Catalysed by glutamate synthase (NADPH) large chain: gltB.

[Other genes on the map]
* ntrB (VX159_04670): nitrate/nitrite transport system permease protein [K15577]

The pathway described above: Nitrogen metabolism - Dechloromonas aquae
KEGG pathway daj00910
Class: Metabolism > Energy metabolism

[Modules complete in this genome]
* Denitrification, nitrate => nitrogen (M00529)
* Assimilatory nitrate reduction, nitrate => ammonia (M00531)
* Dissimilatory nitrate reduction, nitrate => ammonia (M00530)
